Organism: Bifidobacterium ramosum. Proteins placed by automatic annotation (unreviewed entries).

Member: ribonucleoside-diphosphate reductase (EC 1.17.4.1). Genes: DSM100688_0888 (A0A6L4X0K0), DSM100688_0890 (A0A6L4X1V8)
  a 2'-deoxyribonucleoside 5'-diphosphate + [thioredoxin]-disulfide + H2O = a ribonucleoside 5'-diphosphate + [thioredoxin]-dithiol [RHEA:23252]

Pathway: DNA replication (genetic information processing) in Bifidobacterium ramosum.
